A KEGG organism pathway
Organism: Paracoccus zhejiangensis (Prokaryotes > Bacteria > Alphaproteobacteria > Paracoccus)
Projected from a reference pathway through KEGG orthologs, so not all of it need apply to this organism.

[Reaction sequence 1]
(1) Phosphoenolpyruvate + CO2 => Oxaloacetate. Orthophosphate + Oxaloacetate <=> H2O + Phosphoenolpyruvate + CO2 (R00345, EC 4.1.1.31). Catalysed by phosphoenolpyruvate carboxylase: CX676_04815.
(2) Oxaloacetate => (S)-Malate. (S)-Malate + NAD+ <=> Oxaloacetate + NADH + H+ (R00342, EC 1.1.1.37). Catalysed by malate dehydrogenase: mdh (CX676_05545).

[Reaction sequence 2]
(1) (S)-Malate <=> Pyruvate + CO2. (S)-Malate + NADP+ <=> Pyruvate + CO2 + NADPH + H+ (R00216, EC 1.1.1.40). Catalysed by malate dehydrogenase (oxaloacetate-decarboxylating)(NADP+): CX676_06225, CX676_15115.
(2) Pyruvate => Phosphoenolpyruvate. ATP + Pyruvate + Orthophosphate <=> AMP + Phosphoenolpyruvate + Diphosphate (R00206, EC 2.7.9.1). Catalysed by pyruvate, orthophosphate dikinase: CX676_06010.

[Reaction sequence 3 (genes listed for only part of it)]
(1) CO2 + D-Ribulose 1,5-bisphosphate => 3-Phospho-D-glycerate. Reaction R00024. No gene is listed for this step.
(2) 3-Phospho-D-glycerate => 3-Phospho-D-glyceroyl phosphate. ATP + 3-Phospho-D-glycerate <=> ADP + 3-Phospho-D-glyceroyl phosphate (R01512, EC 2.7.2.3). Catalysed by phosphoglycerate kinase: pgk (CX676_05985).
(3) 3-Phospho-D-glyceroyl phosphate => D-Glyceraldehyde 3-phosphate. D-Glyceraldehyde 3-phosphate + Orthophosphate + NAD+ <=> 3-Phospho-D-glyceroyl phosphate + NADH + H+ (R01061, EC 1.2.1.12). Catalysed by glyceraldehyde 3-phosphate dehydrogenase (phosphorylating): gap (CX676_09340).
(4) D-Glyceraldehyde 3-phosphate <=> Glycerone phosphate (R01015, EC 5.3.1.1). Catalysed by triosephosphate isomerase (TIM): CX676_06335.
(5) D-Glyceraldehyde 3-phosphate + Glycerone phosphate => D-Fructose 1,6-bisphosphate. D-Fructose 1,6-bisphosphate <=> Glycerone phosphate + D-Glyceraldehyde 3-phosphate (R01068, EC 4.1.2.13). Catalysed by fructose-bisphosphate aldolase, class I: CX676_05975.
(6) D-Fructose 1,6-bisphosphate => D-Fructose 6-phosphate. D-Fructose 1,6-bisphosphate + H2O <=> D-Fructose 6-phosphate + Orthophosphate (R00762, EC 3.1.3.11). Catalysed by fructose-1,6-bisphosphatase I: CX676_06595; fructose-1,6-bisphosphatase II / sedoheptulose-1,7-bisphosphatase: glpX (CX676_01855).
(7) D-Fructose 6-phosphate + D-Glyceraldehyde 3-phosphate <=> D-Erythrose 4-phosphate + D-Xylulose 5-phosphate (R01067, EC 2.2.1.1). Catalysed by transketolase: tkt (CX676_02525), CX676_18990, CX676_18995.
(8) D-Erythrose 4-phosphate + Glycerone phosphate => Sedoheptulose 1,7-bisphosphate. Sedoheptulose 1,7-bisphosphate <=> Glycerone phosphate + D-Erythrose 4-phosphate (R01829, EC 4.1.2.13). Catalysed by fructose-bisphosphate aldolase, class I: CX676_05975.
(9) From the product of step 7: D-Erythrose 4-phosphate + D-Fructose 6-phosphate => Sedoheptulose 7-phosphate + D-Glyceraldehyde 3-phosphate. Sedoheptulose 7-phosphate + D-Glyceraldehyde 3-phosphate <=> D-Erythrose 4-phosphate + D-Fructose 6-phosphate (R08575, EC 2.2.1.2). Catalysed by transaldolase: fsa (CX676_17710).
(10) From the product of step 8: Sedoheptulose 1,7-bisphosphate => Sedoheptulose 7-phosphate. Sedoheptulose 1,7-bisphosphate + H2O <=> Sedoheptulose 7-phosphate + Orthophosphate (R01845, EC 3.1.3.11, 3.1.3.37). Catalysed by fructose-1,6-bisphosphatase II / sedoheptulose-1,7-bisphosphatase: glpX.
(11) Sedoheptulose 7-phosphate + D-Glyceraldehyde 3-phosphate <=> D-Ribose 5-phosphate + D-Xylulose 5-phosphate (R01641, EC 2.2.1.1). Catalysed by transketolase: tkt, CX676_18990, CX676_18995.
(12) D-Ribose 5-phosphate <=> D-Ribulose 5-phosphate (R01056, EC 5.3.1.6). Catalysed by ribose 5-phosphate isomerase A: CX676_06285.
(13) From the product of step 11: D-Xylulose 5-phosphate => D-Ribulose 5-phosphate. D-Ribulose 5-phosphate <=> D-Xylulose 5-phosphate (R01529, EC 5.1.3.1). Catalysed by ribulose-phosphate 3-epimerase: CX676_14215.
(14) D-Ribulose 5-phosphate => D-Ribulose 1,5-bisphosphate. ATP + D-Ribulose 5-phosphate <=> ADP + D-Ribulose 1,5-bisphosphate (R01523, EC 2.7.1.19). Catalysed by phosphoribulokinase: CX676_06600.

[Further reactions]
Oxaloacetate => Phosphoenolpyruvate. ATP + Oxaloacetate <=> ADP + Phosphoenolpyruvate + CO2 (R00341, EC 4.1.1.49). Catalysed by phosphoenolpyruvate carboxykinase (ATP): CX676_10520.

[Compounds on the reference map, across all species]
H2O; CO2; Pyruvate; Oxaloacetate; L-Alanine; L-Aspartate; Phosphoenolpyruvate; D-Fructose 6-phosphate; Glycerone phosphate; D-Ribose 5-phosphate; D-Glyceraldehyde 3-phosphate; (S)-Malate; 3-Phospho-D-glycerate; D-Ribulose 5-phosphate; D-Xylulose 5-phosphate; 3-Phospho-D-glyceroyl phosphate; D-Erythrose 4-phosphate; D-Fructose 1,6-bisphosphate; Sedoheptulose 1,7-bisphosphate; D-Ribulose 1,5-bisphosphate; Sedoheptulose 7-phosphate

The pathway described above: Carbon fixation in photosynthetic organisms - Paracoccus zhejiangensis
KEGG pathway pzh00710
Class: Metabolism > Energy metabolism

[Modules complete in this genome]
CAM (Crassulacean acid metabolism), dark (M00168)
CAM (Crassulacean acid metabolism), light (M00169)

[Related pathways]
Glycolysis / Gluconeogenesis; Phenylalanine, tyrosine and tryptophan biosynthesis; Glyoxylate and dicarboxylate metabolism; Other carbon fixation pathways
